Coenzyme metabolism > iron-sulfur cluster assembly machinery
Chara braunii, MapMan bin assignment (PLAZA 5.0)

Identifier: 7.11
Parent bin: Coenzyme metabolism
Child terms with annotated genes: Coenzyme metabolism > iron-sulfur cluster assembly machinery > plastidial SUF system (15); Coenzyme metabolism > iron-sulfur cluster assembly machinery > mitochondrial ISC system (20); Coenzyme metabolism > iron-sulfur cluster assembly machinery > cytosolic CIA system (6); Coenzyme metabolism > iron-sulfur cluster assembly machinery > plastid-to-cytosol iron-sulfur cluster transfer (1)

Coenzyme metabolism > iron-sulfur cluster assembly machinery > plastidial SUF system (15):
CBR_g19927, CBR_g20372, CBR_g26048, CBR_g26312, CBR_g30185, CBR_g30837, CBR_g3282, CBR_g37549, CBR_g4414, CBR_g4584, CBR_g45931, CBR_g50939, CBR_g5705, CBR_g5706, CBR_g72684

Coenzyme metabolism > iron-sulfur cluster assembly machinery > mitochondrial ISC system (20):
CBR_g17075, CBR_g17082, CBR_g24093, CBR_g24155, CBR_g2851, CBR_g29317, CBR_g31027, CBR_g31284, CBR_g31918, CBR_g38475, CBR_g3856, CBR_g38847, CBR_g46688, CBR_g4764, CBR_g48305, CBR_g48341, CBR_g50003, CBR_g70174, CBR_g8345, CBR_g866

Coenzyme metabolism > iron-sulfur cluster assembly machinery > cytosolic CIA system (6):
CBR_g26190, CBR_g263, CBR_g26339, CBR_g39931, CBR_g8582, NBP35

Coenzyme metabolism > iron-sulfur cluster assembly machinery > plastid-to-cytosol iron-sulfur cluster transfer (1):
CBR_g49669
